# Sulfur metabolism - Rhodococcus globerulus
KEGG pathway rgo00920
Organism: Rhodococcus globerulus (Prokaryotes > Bacteria > Actinomycetota > Rhodococcus)
Derived from the reference map by orthology, which does not show that the pathway is active here.
Class: Metabolism > Energy metabolism

Assimilatory sulfate reduction, sulfate => H2S (module M00176, complete in this genome)
Step 1: Sulfate <=> Adenylyl sulfate. ATP + Sulfate <=> Diphosphate + Adenylyl sulfate (R00529, EC 2.7.7.4). Catalysed by bifunctional enzyme CysN/CysC: cysN (KYT97_03010), cysN (KYT97_10345), cysN (KYT97_22695), cysC (KYT97_26870); sulfate adenylyltransferase subunit 1: KYT97_25850; sulfate adenylyltransferase subunit 2: cysD (KYT97_03015), cysD (KYT97_10350), cysD (KYT97_22690), KYT97_25845, cysD (KYT97_26875).
Step 2: Adenylyl sulfate => 3'-Phosphoadenylyl sulfate. ATP + Adenylyl sulfate <=> ADP + 3'-Phosphoadenylyl sulfate (R00509, EC 2.7.1.25). Catalysed by bifunctional enzyme CysN/CysC: cysN, cysC.
Step 3: 3'-Phosphoadenylyl sulfate => Sulfite. Thioredoxin + 3'-Phosphoadenylyl sulfate <=> Thioredoxin disulfide + Sulfite + Adenosine 3',5'-bisphosphate (R02021, EC 1.8.4.8). Catalysed by phosphoadenosine phosphosulfate reductase: KYT97_25840.
Step 4: Sulfite <=> Hydrogen sulfide. Hydrogen sulfide + 3 NADP+ + 3 H2O <=> Sulfite + 3 NADPH + 3 H+ (R00858, EC 1.8.1.2). Catalysed by sulfite reductase (NADPH) flavoprotein alpha-component: KYT97_26130. Alternatively: Hydrogen sulfide + 6 Oxidized ferredoxin + 3 H2O <=> Sulfite + 6 Reduced ferredoxin + 6 H+ (R00859, EC 1.8.7.1). Catalysed by sulfite reductase (ferredoxin): KYT97_25835.

Cysteine biosynthesis, serine => cysteine (module M00021, complete in this genome)
Step 1: L-Serine => O-Acetyl-L-serine. L-Serine + Acetyl-CoA <=> O-Acetyl-L-serine + CoA (R00586, EC 2.3.1.30). Catalysed by serine O-acetyltransferase: cysE (KYT97_13490).
Step 2: O-Acetyl-L-serine + Hydrogen sulfide => L-Cysteine. O-Acetyl-L-serine + Hydrogen sulfide <=> L-Cysteine + Acetate (R00897, EC 2.5.1.47). Catalysed by cysteine synthase: cysK (KYT97_13495).

Further reactions
3'-Phosphoadenylyl sulfate => Adenylyl sulfate. 3'-Phosphoadenylyl sulfate + H2O <=> Adenylyl sulfate + Orthophosphate (R00508, EC 3.1.3.7). Catalysed by 3'(2'), 5'-bisphosphate nucleotidase: KYT97_03005, KYT97_10355, KYT97_22685, KYT97_26865; bifunctional oligoribonuclease and PAP phosphatase NrnA: KYT97_00765.
O-Succinyl-L-homoserine + Hydrogen sulfide => Succinate + L-Homocysteine. O-Succinyl-L-homoserine + Hydrogen sulfide <=> L-Homocysteine + Succinate (R01288, EC 2.5.1.48, 2.5.1.-). Catalysed by cystathionine gamma-synthase: KYT97_28530; O-succinylhomoserine sulfhydrylase: KYT97_11365.
Thiosulfate => Sulfite. Thiosulfate + Cyanide ion <=> Sulfite + Thiocyanate (R01931, EC 2.8.1.1). Catalysed by thiosulfate/3-mercaptopyruvate sulfurtransferase: KYT97_04070, KYT97_06900, KYT97_07935, KYT97_25040, KYT97_27035.
L-Homoserine => O-Succinyl-L-homoserine. Succinyl-CoA + L-Homoserine <=> CoA + O-Succinyl-L-homoserine (R01777, EC 2.3.1.46). Catalysed by homoserine O-acetyltransferase/O-succinyltransferase: KYT97_08675.
Taurine => Sulfite. Taurine + 2-Oxoglutarate + Oxygen <=> Sulfite + Aminoacetaldehyde + Succinate + CO2 (R05320, EC 1.14.11.17). Catalysed by taurine dioxygenase: KYT97_29575.
Alkanesulfonate => Sulfite. Alkanesulfonate + Reduced FMN + Oxygen <=> Aldehyde + FMN + Sulfite + H2O (R07210, EC 1.14.14.5). Catalysed by FMN reductase: msuE (KYT97_14375), KYT97_23925; alkanesulfonate monooxygenase: KYT97_01830, KYT97_06890, KYT97_13030, KYT97_16845.
Methanesulfonic acid => Sulfite. Methanesulfonic acid + Reduced FMN + Oxygen <=> FMN + Sulfite + H2O + Formaldehyde (R10206, EC 1.14.14.34, 1.14.14.5). Catalysed by FMN reductase: msuE, KYT97_23925; alkanesulfonate monooxygenase: KYT97_01830, KYT97_06890, KYT97_13030, KYT97_16845.

Other genes on the map
KYT97_25885: sulfate ABC transporter substrate-binding protein [K23163]
cysT (KYT97_25880): sulfate ABC transporter permease subunit CysT [K02046]
cysW (KYT97_25875): sulfate ABC transporter permease subunit CysW [K02047]
KYT97_25870: sulfate ABC transporter ATP-binding protein [K02045; EC 7.3.2.3]
KYT97_19995: ABC transporter substrate-binding protein [K15551]
KYT97_19990: ABC transporter permease [K15552]
KYT97_19070: ABC transporter substrate-binding protein [K15553]
KYT97_21515: ABC transporter substrate-binding protein [K15553]
KYT97_21545: ABC transporter substrate-binding protein [K15553]
KYT97_23745: ABC transporter substrate-binding protein [K15553]
KYT97_19075: ABC transporter permease [K15554]
KYT97_21520: ABC transporter permease [K15554]
KYT97_19080: ABC transporter ATP-binding protein [K15555; EC 7.6.2.14]
KYT97_20000: ABC transporter ATP-binding protein [K15555; EC 7.6.2.14]
KYT97_21525: ABC transporter ATP-binding protein [K15555; EC 7.6.2.14]
KYT97_23760: ABC transporter ATP-binding protein [K15555; EC 7.6.2.14]

Modules complete in this genome
Cysteine biosynthesis, serine => cysteine (M00021)
Assimilatory sulfate reduction, sulfate => H2S (M00176)
